Organism: Prochlorococcus marinus str. MIT 9313. Proteins placed by automatic annotation (unreviewed entries).

Member: glutamate racemase (EC 5.1.1.3). Genes: murI (PMT_0393, Q7TV37)
  L-glutamate = D-glutamate [RHEA:12813]
Member: peptidoglycan glycosyltransferase (EC 2.4.99.28). Genes: rodA (PMT_1708, Q7V566)
  [GlcNAc-(1->4)-Mur2Ac(oyl-L-Ala-gamma-D-Glu-L-Lys-D-Ala-D-Ala)](n)-di-trans,octa-cis-undecaprenyl diphosphate + beta-D-GlcNAc-(1->4)-Mur2Ac(oyl-L-Ala-gamma-D-Glu-L-Lys-D-Ala-D-Ala)-di-trans,octa-cis-undecaprenyl diphosphate = [GlcNAc-(1->4)-Mur2Ac(oyl-L-Ala-gamma-D-Glu-L-Lys-D-Ala-D-Ala)](n+1)-di-trans,octa-cis-undecaprenyl diphosphate + di-trans,octa-cis-undecaprenyl diphosphate + H(+) [RHEA:23708]
Member: UDP-N-acetylmuramoyl-tripeptide--D-alanyl-D-alanine ligase (EC 6.3.2.10). Genes: murF (PMT_0401, Q7TV36)
  D-alanyl-D-alanine + UDP-N-acetyl-alpha-D-muramoyl-L-alanyl-gamma-D-glutamyl-meso-2,6-diaminopimelate + ATP = UDP-N-acetyl-alpha-D-muramoyl-L-alanyl-gamma-D-glutamyl-meso-2,6-diaminopimeloyl-D-alanyl-D-alanine + ADP + phosphate + H(+) [RHEA:28374]
Other members. Genes: murJ (PMT_1851, Q7V4U0), PMT_1274 (Q7V696), PMT_0404 (Q7V8E9)

Pathway: peptidoglycan biosynthesis (cell wall biogenesis) in Prochlorococcus marinus str. MIT 9313.
